A KEGG organism pathway
Organism: Chlamydotis macqueenii (Macqueen's bustard) (Eukaryotes > Animals > Birds > other Neoaves)
Genes are placed on KEGG's reference pathway by orthology. The organism may not use every step.

[Reaction sequence 1 (genes listed for only part of it)]
1) L-Tryptophan => L-Formylkynurenine. L-Tryptophan + Oxygen <=> L-Formylkynurenine (R00678, EC 1.13.11.11). Catalysed by tryptophan 2,3-dioxygenase: TDO2 (104484920).
2) L-Formylkynurenine => L-Kynurenine. Reaction R01959. No gene is listed for this step.
3) L-Kynurenine => 3-Hydroxy-L-kynurenine. L-Kynurenine + Oxygen + NADPH + H+ <=> 3-Hydroxy-L-kynurenine + NADP+ + H2O (R01960, EC 1.14.13.9). Catalysed by kynurenine 3-monooxygenase: KMO (104480800).
4) 3-Hydroxy-L-kynurenine => 3-Hydroxyanthranilate. 3-Hydroxy-L-kynurenine + H2O <=> 3-Hydroxyanthranilate + L-Alanine (R02668, EC 3.7.1.3). Catalysed by kynureninase: KYNU (104478791).
5) 3-Hydroxyanthranilate => 2-Amino-3-carboxymuconate semialdehyde. 3-Hydroxyanthranilate + Oxygen <=> 2-Amino-3-carboxymuconate semialdehyde (R02665, EC 1.13.11.6). Catalysed by 3-hydroxyanthranilate 3,4-dioxygenase: HAAO (104486976).
6) 2-Amino-3-carboxymuconate semialdehyde => 2-Aminomuconate semialdehyde. 2-Amino-3-carboxymuconate semialdehyde <=> 2-Aminomuconate semialdehyde + CO2 (R04323, EC 4.1.1.45). Catalysed by aminocarboxymuconate-semialdehyde decarboxylase: ACMSD (104482290).
7) 2-Aminomuconate semialdehyde => 2-Aminomuconate. 2-Aminomuconate semialdehyde + NAD+ + H2O <=> 2-Aminomuconate + H+ + NADH (R03889, EC 1.2.1.32). Catalysed by aminomuconate-semialdehyde dehydrogenase: ALDH8A1 (104477015).

[Reaction sequence 2 (genes listed for only part of it)]
1) L-Tryptophan => 5-Hydroxy-L-tryptophan. Tetrahydrobiopterin + L-Tryptophan + Oxygen <=> 5-Hydroxy-L-tryptophan + Dihydrobiopterin + H2O (R01814, EC 1.14.16.4). Catalysed by tryptophan 5-monooxygenase: TPH1 (104473198), TPH2 (104480211).
2) 5-Hydroxy-L-tryptophan => Serotonin. 5-Hydroxy-L-tryptophan <=> Serotonin + CO2 (R02701, EC 4.1.1.28). Catalysed by aromatic-L-amino-acid/L-tryptophan decarboxylase: DDC (104486896).
3) Serotonin => N-Acetylserotonin. Reaction R02911. No gene is listed for this step.
4) N-Acetylserotonin => Melatonin. S-Adenosyl-L-methionine + N-Acetylserotonin <=> S-Adenosyl-L-homocysteine + Melatonin (R03130, EC 2.1.1.4). Catalysed by acetylserotonin O-methyltransferase: ASMT (104486309).

[Further reactions]
  L-Tryptophan => Tryptamine. L-Tryptophan <=> Tryptamine + CO2 (R00685, EC 4.1.1.105, 4.1.1.28). Catalysed by aromatic-L-amino-acid/L-tryptophan decarboxylase: DDC.
  3-Hydroxyanthranilate => Cinnavalininate. 2 3-Hydroxyanthranilate + 4 Oxygen <=> Cinnavalininate + 2 Superoxide + 2 Hydrogen peroxide + 2 H+ (R02670, EC 1.11.1.6). Catalysed by catalase: CAT (104481676).
  Indole-3-acetaldehyde => Indole-3-acetate. Indole-3-acetaldehyde + NAD+ + H2O <=> Indole-3-acetate + NADH + H+ (R02678, EC 1.2.1.3). Catalysed by aldehyde dehydrogenase (NAD+): ALDH2 (104476067), ALDH3A2 (104487259); aldehyde dehydrogenase family 9 member A1: ALDH9A1 (104474432); aldehyde dehydrogenase family 7 member A1: ALDH7A1 (104487217).
  L-Tryptophan => Indolepyruvate. L-Tryptophan + H2O + Oxygen <=> Indolepyruvate + Ammonia + Hydrogen peroxide (R00677, EC 1.4.3.2). Catalysed by L-amino-acid oxidase: IL4I1 (104474575).
  L-Formylkynurenine => Formylanthranilate. L-Formylkynurenine + H2O <=> Formylanthranilate + L-Alanine (R03936, EC 3.7.1.3). Catalysed by kynureninase: KYNU.
  L-Kynurenine => Anthranilate. L-Kynurenine + H2O <=> Anthranilate + L-Alanine (R00987, EC 3.7.1.3). Catalysed by kynureninase: KYNU.
  L-Kynurenine => 4-(2-Aminophenyl)-2,4-dioxobutanoate. L-Kynurenine + 2-Oxoglutarate <=> 4-(2-Aminophenyl)-2,4-dioxobutanoate + L-Glutamate (R01956, EC 2.6.1.7). Catalysed by kynurenine---oxoglutarate transaminase / cysteine-S-conjugate beta-lyase / glutamine---phenylpyruvate transaminase: KYAT1 (104481527), KYAT3 (104487053); kynurenine/2-aminoadipate aminotransferase: AADAT (104480315).
  3-Hydroxy-L-kynurenine => 4-(2-Amino-3-hydroxyphenyl)-2,4-dioxobutanoate. 3-Hydroxy-L-kynurenine + 2-Oxoglutarate <=> 4-(2-Amino-3-hydroxyphenyl)-2,4-dioxobutanoate + L-Glutamate (R04171, EC 2.6.1.7). Catalysed by kynurenine---oxoglutarate transaminase / cysteine-S-conjugate beta-lyase / glutamine---phenylpyruvate transaminase: KYAT1, KYAT3; kynurenine/2-aminoadipate aminotransferase: AADAT.
  3-Hydroxykynurenamine => 4,8-Dihydroxyquinoline. 3-Hydroxykynurenamine + Oxygen <=> 4,8-Dihydroxyquinoline + Ammonia + Hydrogen peroxide (R04907, EC 1.4.3.4). Catalysed by monoamine oxidase: MAOB (104473704), 104483270.
  2-Oxoadipate => Glutaryl-CoA. 2-Oxoadipate + CoA + NAD+ <=> Glutaryl-CoA + CO2 + NADH + H+ (R01933, EC 1.2.1.-). Catalysed by dihydrolipoyl dehydrogenase: DLD (104486881); 2-oxoglutarate dehydrogenase E2 component (dihydrolipoamide succinyltransferase): DLST (104484143); 2-oxoadipate dehydrogenase E1 component: DHTKD1 (104478924).
  Crotonoyl-CoA => (S)-3-Hydroxybutanoyl-CoA. (S)-3-Hydroxybutanoyl-CoA <=> Crotonoyl-CoA + H2O (R03026, EC 4.2.1.17). Catalysed by enoyl-CoA hydratase / 3-hydroxyacyl-CoA dehydrogenase / 3,2-trans-enoyl-CoA isomerase: EHHADH (104474898); enoyl-CoA hydratase / long-chain 3-hydroxyacyl-CoA dehydrogenase: HADHA (104475950).
  (S)-3-Hydroxybutanoyl-CoA => Acetoacetyl-CoA. (S)-3-Hydroxybutanoyl-CoA + NAD+ <=> Acetoacetyl-CoA + NADH + H+ (R01975, EC 1.1.1.35). Catalysed by enoyl-CoA hydratase / 3-hydroxyacyl-CoA dehydrogenase / 3,2-trans-enoyl-CoA isomerase: EHHADH.
  Acetoacetyl-CoA => Acetyl-CoA. 2 Acetyl-CoA <=> CoA + Acetoacetyl-CoA (R00238, EC 2.3.1.9). Catalysed by acetyl-CoA C-acetyltransferase: ACAT1 (104478866), ACAT2 (104476749).
  5-Hydroxykynurenine => 5-Hydroxykynurenamine. 5-Hydroxykynurenamine + CO2 <=> 5-Hydroxykynurenine (R04909, EC 4.1.1.28). Catalysed by aromatic-L-amino-acid/L-tryptophan decarboxylase: DDC.
  5-Hydroxykynurenamine => 4,6-Dihydroxyquinoline. 5-Hydroxykynurenamine + H2O + Oxygen <=> 4,6-Dihydroxyquinoline + Ammonia + Hydrogen peroxide + H2O (R04908, EC 1.4.3.4). Catalysed by monoamine oxidase: MAOB, 104483270.
  Serotonin => 5-Hydroxyindoleacetaldehyde. Serotonin + H2O + Oxygen <=> 5-Hydroxyindoleacetaldehyde + Ammonia + Hydrogen peroxide (R02908, EC 1.4.3.4). Catalysed by monoamine oxidase: MAOB, 104483270.
  5-Hydroxyindoleacetaldehyde => 5-Hydroxyindoleacetate. 5-Hydroxyindoleacetaldehyde + NAD+ + H2O <=> 5-Hydroxyindoleacetate + H+ + NADH (R04903, EC 1.2.1.3). Catalysed by aldehyde dehydrogenase (NAD+): ALDH2, ALDH3A2; aldehyde dehydrogenase family 9 member A1: ALDH9A1; aldehyde dehydrogenase family 7 member A1: ALDH7A1.
  5-Hydroxyindoleacetate => 5-Methoxyindoleacetate. S-Adenosyl-L-methionine + 5-Hydroxyindoleacetate <=> S-Adenosyl-L-homocysteine + 5-Methoxyindoleacetate (R04905, EC 2.1.1.4). Catalysed by acetylserotonin O-methyltransferase: ASMT.
  5-Hydroxyindoleacetaldehyde => 5-Hydroxyindoleacetate. 5-Hydroxyindoleacetaldehyde + Oxygen + H2O <=> 5-Hydroxyindoleacetate + Hydrogen peroxide (R04904, EC 1.2.3.1). Catalysed by aldehyde oxidase: 104483252, 104483254.
  Tryptamine => Indole-3-acetaldehyde. Tryptamine + H2O + Oxygen <=> Indole-3-acetaldehyde + Ammonia + Hydrogen peroxide (R02173, EC 1.4.3.4). Catalysed by monoamine oxidase: MAOB, 104483270.

This pathway is Tryptophan metabolism - Chlamydotis macqueenii (Macqueen's bustard).
KEGG pathway cmac00380
Class: Metabolism > Amino acid metabolism
